EMBL GEMs Ehrlichia canis str Jake: Pyrimidine metabolism
Organism: Ehrlichia canis str Jake
3 reactions and 2 genes.
The model file names no subsystems; reactions are grouped by the subsystem or pathway that their identifiers have in BiGG, VMH, KEGG or MetaCyc, so a group may be only a fragment of its pathway.

reaction | equation | compartment | EC | gene rule | PMID
DCTP deaminase | CTP + H+ + H2O -> Ammonium + UTP | cytosol | 3.5.4.13 | WP_011304816.1 | -
ITP:cytidine 5'-phosphotransferase | Cytidine + ITP -> CMP + H+ + IDP | cytosol | 2.7.1.48 | - | -
Thymidylate synthase (FAD dependent) | DUMP + H+ + 5,10-Methylenetetrahydrofolate + Nicotinamide adenine dinucleotide phosphate - reduced -> DTMP + Nicotinamide adenine dinucleotide phosphate + 5,6,7,8-Tetrahydrofolate | cytosol | 2.1.1.148 | WP_044262191.1 | -